# Folate biosynthesis - Hyperoodon ampullatus (northern bottlenose whale)
KEGG pathway hamp00790
Organism: Hyperoodon ampullatus (northern bottlenose whale)
The steps and any description are KEGG's general ones. This genome's genes are matched to them by orthology.
Only part of this genome's gene assignments is listed here.
Class: Metabolism > Metabolism of cofactors and vitamins

Reactions:
Dihydrofolate <=> Tetrahydrofolate. Tetrahydrofolate + NAD+ <=> Dihydrofolate + NADH + H+ (R00936, EC 1.5.1.3). Catalysed by dihydrofolate reductase: DHFR (307052249), LOC307056010 (307056010), LOC307063522 (307063522).
Dihydrofolate <=> Tetrahydrofolate. Tetrahydrofolate + NADP+ <=> Dihydrofolate + NADPH + H+ (R00939, EC 1.5.1.3). Catalysed by dihydrofolate reductase: DHFR, LOC307056010, LOC307063522.
6-Pyruvoyltetrahydropterin => Tetrahydrobiopterin. Tetrahydrobiopterin + 2 NADP+ <=> 6-Pyruvoyltetrahydropterin + 2 NADPH + 2 H+ (R08208, EC 1.1.1.153). Catalysed by sepiapterin reductase: SPR (307064298).
Precursor Z => Molybdopterin. Precursor Z + 2 Thiocarboxy-[sulfur-carrier protein] <=> Molybdopterin + 2 Sulfur-carrier protein (R09395, EC 2.8.1.12). Catalysed by molybdopterin synthase catalytic subunit: MOCS2 (307052007).
Dihydrofolate <=> Folate. Dihydrofolate + NAD+ <=> Folate + NADH + H+ (R02235, EC 1.5.1.3). Catalysed by dihydrofolate reductase: DHFR, LOC307056010, LOC307063522.
Folate => Tetrahydrofolate. Tetrahydrofolate + 2 NAD+ <=> Folate + 2 NADH + 2 H+ (R00937, EC 1.5.1.3). Catalysed by dihydrofolate reductase: DHFR, LOC307056010, LOC307063522.
Folate => Tetrahydrofolate. Tetrahydrofolate + 2 NADP+ <=> Folate + 2 NADPH + 2 H+ (R00940, EC 1.5.1.3). Catalysed by dihydrofolate reductase: DHFR, LOC307056010, LOC307063522.
Dihydrofolate <=> Folate. Dihydrofolate + NADP+ <=> Folate + NADPH + H+ (R02236, EC 1.5.1.3). Catalysed by dihydrofolate reductase: DHFR, LOC307056010, LOC307063522.
6-Pyruvoyltetrahydropterin => 6-Lactoyl-5,6,7,8-tetrahydropterin. 6-Lactoyl-5,6,7,8-tetrahydropterin + NADP+ <=> 6-Pyruvoyltetrahydropterin + NADPH + H+ (R04285, EC 1.1.1.21). Catalysed by aldehyde reductase: AKR1B1 (307057865).
6-Lactoyl-5,6,7,8-tetrahydropterin => Tetrahydrobiopterin. Tetrahydrobiopterin + NADP+ <=> 6-Lactoyl-5,6,7,8-tetrahydropterin + NADPH + H+ (R01813, EC 1.1.1.153). Catalysed by sepiapterin reductase: SPR.
Dihydrobiopterin <=> Tetrahydrobiopterin. Dihydrobiopterin + NADH + H+ <=> Tetrahydrobiopterin + NAD+ (R01793, EC 1.5.1.34). Catalysed by dihydropteridine reductase: QDPR (307056781).
Dihydrobiopterin <=> Tetrahydrobiopterin. Dihydrobiopterin + NADPH + H+ <=> Tetrahydrobiopterin + NADP+ (R01794, EC 1.5.1.34). Catalysed by dihydropteridine reductase: QDPR.
7,8-Dihydrobiopterin => Tetrahydrobiopterin. Tetrahydrobiopterin + NADP+ <=> 7,8-Dihydrobiopterin + NADPH + H+ (R11765, EC 1.5.1.3). Catalysed by dihydrofolate reductase: DHFR, LOC307056010, LOC307063522.
Sepiapterin => 7,8-Dihydrobiopterin. 7,8-Dihydrobiopterin + NADP+ <=> Sepiapterin + NADPH + H+ (R02975, EC 1.1.1.153). Catalysed by sepiapterin reductase: SPR.
6-Pyruvoyltetrahydropterin => 6-(1'-Hydroxy-2'-oxopropyl)-tetrahydropterin. 6-(1'-Hydroxy-2'-oxopropyl)-tetrahydropterin + NADP+ <=> 6-Pyruvoyltetrahydropterin + NADPH + H+ (R11763, EC 1.1.1.153). Catalysed by sepiapterin reductase: SPR.
6-(1'-Hydroxy-2'-oxopropyl)-tetrahydropterin => Tetrahydrobiopterin. Tetrahydrobiopterin + NADP+ <=> 6-(1'-Hydroxy-2'-oxopropyl)-tetrahydropterin + NADPH + H+ (R11764, EC 1.1.1.21). Catalysed by aldehyde reductase: AKR1B1.
Molybdoenzyme molybdenum cofactor => Thio-molybdenum cofactor. Molybdoenzyme molybdenum cofactor + L-Cysteine + Reduced acceptor + H+ <=> Thio-molybdenum cofactor + L-Alanine + H2O + Acceptor (R11583, EC 2.8.1.9). Catalysed by molybdenum cofactor sulfurtransferase: MOCOS (307061976).
THF-polyglutamate => Tetrahydrofolate. THF-polyglutamate + (n-1) H2O <=> Tetrahydrofolate + (n-1) L-Glutamate (R04242, EC 3.4.19.9). Catalysed by gamma-glutamyl hydrolase: GGH (307065601).
